One subsystem of Gut microbiome atlas model msp_0653, a genome-scale metabolic model of Muribaculaceae bacterium sp2 (metagenomic species pangenome msp_0653): 18 reactions.
The model file names no subsystems; reactions are grouped by the subsystem or pathway that their identifiers have in BiGG, VMH, KEGG or MetaCyc, so a group may be only a fragment of its pathway.

1. L-Serine hydro-lyase (adding indoleglycerol-phosphate), EC 4.2.1.20
   L-Serine + indol => H2O + L-Tryptophan  (cytosol)

2. L-Arogenate hydro-lyase (decarboxylating), EC 4.2.1.51, 4.2.1.91
   H+ + Pretyrosine => H2O + CO2 + L-Phenylalanine  (cytosol)

3. Phosphoenolpyruvate:D-erythrose-4-phosphate, EC 2.5.1.54, 4.1.2.15
   H2O + Phosphoenolpyruvate + D-Erythrose4-phosphate => Phosphate + H+ + DAHP  (cytosol)

4. 2-Dehydro-3-deoxy-D-arabino-heptonate 7-phosphate phosphate-lyase, EC 4.2.3.4, 4.6.1.3
   DAHP => Phosphate + H+ + 5-Dehydroquinate  (cytosol)

5. 3-Dehydroquinate hydro-lyase, EC 4.2.1.10
   5-Dehydroquinate => H2O + 3-Dehydroshikimate  (cytosol)

6. Shikimate:NADP+ 5-oxidoreductase, EC 1.1.1.25, 1.1.1.282
   NADP + Shikimate <=> NADPH + H+ + 3-Dehydroshikimate  (cytosol)

7. (1S,2R)-1-C-(indol-3-yl)glycerol 3-phosphate, EC 4.1.2.8, 4.2.1.20
   Glyceraldehyde3-phosphate + indol => Indoleglycerol phosphate  (cytosol)

8. ATP:shikimate 3-phosphotransferase, EC 2.7.1.71
   ATP + Shikimate => ADP + 3-phosphoshikimate  (cytosol)

9. Phosphoenolpyruvate:3-phosphoshikimate, EC 2.5.1.19
   Phosphoenolpyruvate + 3-phosphoshikimate <=> Phosphate + H+ + 5-O--1-Carboxyvinyl-3-phosphoshikimate  (cytosol)

10. 5-O-(1-Carboxyvinyl)-3-phosphoshikimate phosphate-lyase, EC 4.2.3.5
   5-O--1-Carboxyvinyl-3-phosphoshikimate => Phosphate + H+ + Chorismate  (cytosol)

11. Chorismate pyruvate-lyase (amino-accepting), EC 4.1.3.27
   NH3 + Chorismate => H2O + Pyruvate + H+ + Anthranilate  (cytosol)

12. N-(5-Phospho-D-ribosyl)anthranilate:pyrophosphate, EC 2.4.2.18
   Anthranilate + PRPP => PPi + N-5-phosphoribosyl-anthranilate  (cytosol)

13. N-(5-Phospho-beta-D-ribosyl)anthranilate ketol-isomerase, EC 5.3.1.24
   N-5-phosphoribosyl-anthranilate <=> 1-(2-carboxyphenylamino)-1-deoxyribulose 5-phosphate  (cytosol)

14. 1-(2-Carboxyphenylamino)-1-deoxy-D-ribulose-5-phosphate, EC 4.1.1.48
   H+ + 1-(2-carboxyphenylamino)-1-deoxyribulose 5-phosphate => H2O + CO2 + Indoleglycerol phosphate  (cytosol)

15. Chorismate pyruvate-lyase (amino-accepting), EC 4.1.3.27
   L-Glutamine + Chorismate => Pyruvate + L-Glutamate + H+ + Anthranilate  (cytosol)

16. Chorismate pyruvatemutase, EC 5.4.99.5
   Chorismate => Prephenate  (cytosol)

17. Prephenate hydro-lyase (decarboxylating), EC 4.2.1.51, 4.2.1.91
   H+ + Prephenate => H2O + CO2 + Phenylpyruvate  (cytosol)

18. Prephenate:NAD+ oxidoreductase(decarboxylating), EC 1.3.1.12, 1.3.1.43, 1.3.1.52
   NAD + Prephenate => NADH + CO2 + p-hydroxyphenylpyruvate  (cytosol)

Subsystem: Phenylalanine, tyrosine and tryptophan biosynthesis